Peptidoglycan recycling in Rubellimicrobium rubrum

Class: Cell wall biogenesis. Proteins placed by automatic annotation (unreviewed entries).

Member: anhydro-N-acetylmuramic acid kinase (EC 2.7.1.170). Genes: anmK (FHG66_08150, A0A5C4MZU7)
  1,6-anhydro-N-acetyl-beta-muramate + ATP + H2O = N-acetyl-D-muramate 6-phosphate + ADP + H(+) [RHEA:24952]
